# RNA processing > RNA modification > thiolation > CTU1-URM1 pathway > CTU1-CTU2 tRNA thiouridylase complex > component CTU2

Organism: Eragrostis curvula
Source: MapMan bin assignment (PLAZA 5.0)

Genes assigned to this bin (1):
- EJB05_00701

Identifier: 16.5.5.1.4.2
Parent bin: RNA processing > RNA modification > thiolation > CTU1-URM1 pathway > CTU1-CTU2 tRNA thiouridylase complex
